Anaplerotic Reactions in Methylobacterium aquaticum MA 22A
Subsystem of EMBL GEMs Methylobacterium aquaticum MA 22A, a genome-scale metabolic model of Methylobacterium aquaticum MA 22A. It holds 6 reactions and 11 genes.
The model file names no subsystems; reactions are grouped by the subsystem or pathway that their identifiers have in BiGG, VMH, KEGG or MetaCyc, so a group may be only a fragment of its pathway.

- Acetyl-CoA + Glyoxylate + H2O → CoA + H+ + L-Malate in the cytosol. Malate synthase (EC 2.3.3.9), encoded by WP_060846697.1.
- L-Malate + NADP+ → CO2 + NADPH + Pyruvate in the cytosol. Malic enzyme (NADP) (EC 1.1.1.40), encoded by WP_060846743.1 or WP_060849719.1 or WP_060849836.1.
- H2O + Diphosphate → H+ + 2 Phosphate in the cytosol. Inorganic diphosphatase (EC 3.6.1.1), encoded by WP_060845205.1 or WP_060846546.1 or WP_060848022.1 or WP_060848515.1.
- H2O + Inorganic triphosphate → H+ + Phosphate + Diphosphate in the cytosol. Inorganic triphosphatase (EC 3.6.1.25), encoded by WP_060845205.1 or WP_060846546.1.
- CO2 + H2O + Phosphoenolpyruvate → H+ + Oxaloacetate + Phosphate in the cytosol. Phosphoenolpyruvate carboxylase (EC 4.1.1.31), encoded by WP_060845267.1 or WP_060847957.1.
- ATP + Oxaloacetate → ADP + CO2 + Phosphoenolpyruvate in the cytosol. Phosphoenolpyruvate carboxykinase (EC 4.1.1.49), encoded by WP_060845642.1.

Genes: WP_060846697.1, WP_060846743.1, WP_060849719.1, WP_060849836.1, WP_060845205.1, WP_060846546.1, WP_060848022.1, WP_060848515.1, WP_060845267.1, WP_060847957.1, WP_060845642.1